Organism: Phellinidium pouzarii. Proteins placed by automatic annotation (unreviewed entries).

Sub-pathway: lanosterol from farnesyl diphosphate
Step 1 of 3: squalene synthase (EC 2.5.1.21). Genes: EW145_g7510 (A0A4V3XAK7)
  2 (2E,6E)-farnesyl diphosphate + NADPH + H(+) = squalene + 2 diphosphate + NADP(+) [RHEA:32295]
  2 (2E,6E)-farnesyl diphosphate + NADH + H(+) = squalene + 2 diphosphate + NAD(+) [RHEA:32299]
Step 2 of 3: squalene monooxygenase (EC 1.14.14.17). Genes: EW145_g3021 (A0A4S4L920)
  squalene + reduced [NADPH--hemoprotein reductase] + O2 = (S)-2,3-epoxysqualene + oxidized [NADPH--hemoprotein reductase] + H2O + H(+) [RHEA:25282]

Pathway: lanosterol biosynthesis (terpene metabolism) in Phellinidium pouzarii.
